One subsystem of AGORA2 Proteus penneri ATCC 35198, a genome-scale metabolic model of Proteus penneri ATCC 35198, version 2.01: 24 reactions and 53 genes.
Reactions are grouped by the subsystem they have in other AGORA2 strains.

1. aspartate kinase, irreversible
   L-aspartate + ATP → 4-Phospho-L-aspartate + ADP  (cytoplasm)
   Genes: 471881.3.1129.peg or 471881.3.2227.peg or 471881.3.2228.peg or 471881.3.2229.peg or 471881.3.2230.peg or 471881.3.3336.peg

2. aspartate-semialdehyde dehydrogenase, EC 1.2.1.11
   L-Aspartate 4-semialdehyde + Nicotinamide adenine dinucleotide phosphate + hydrogenphosphate ⇌ 4-Phospho-L-aspartate + proton + Nicotinamide adenine dinucleotide phosphate - reduced  (cytoplasm)
   Genes: 471881.3.1248_2.peg or 471881.3.373_2.peg

3. Choline sulfate sulfohydrolase, EC 3.1.6.6
   Choline sulfate + Water → Choline + proton + sulfate  (cytoplasm)
   Genes: g.1703.peg.4594 or g.1703.peg.4439 or g.1703.peg.4030

4. choline dehydrogenase, EC 1.1.1.-, 1.1.1.1
   Choline + Nicotinamide adenine dinucleotide → betaine aldehyde + proton + Nicotinamide adenine dinucleotide - reduced  (cytoplasm)
   Genes: g.1703.peg.2509 or g.1703.peg.2612 or g.1703.peg.2667 or g.1703.peg.2522 or g.1703.peg.3840

5. betaine-aldehyde dehydrogenase, EC 1.2.1.8
   betaine aldehyde + Water + Nicotinamide adenine dinucleotide → glycine betaine + 2 proton + Nicotinamide adenine dinucleotide - reduced  (cytoplasm)
   Genes: g.1703.peg.2768 or g.1703.peg.2751 or g.1703.peg.2137

6. betaine-aldehyde dehydrogenase, EC 1.2.1.8
   betaine aldehyde + Water + Nicotinamide adenine dinucleotide phosphate → glycine betaine + 2 proton + Nicotinamide adenine dinucleotide phosphate - reduced  (cytoplasm)
   Genes: g.1703.peg.2768 or g.1703.peg.2137 or g.1703.peg.2751

7. glycerate dehydrogenase, EC 1.1.1.29
   proton + 3-hydroxypyruvate + Nicotinamide adenine dinucleotide - reduced ⇌ D-glycerate + Nicotinamide adenine dinucleotide  (cytoplasm)
   Genes: g.1703.peg.2217 or g.1703.peg.2531 or g.1703.peg.2531 or g.1703.peg.2217 or g.1703.peg.2217 or g.1703.peg.2531

8. Glycerate dehydrogenase (NADP), EC 1.1.1.79, 1.1.1.81
   proton + 3-hydroxypyruvate + Nicotinamide adenine dinucleotide phosphate - reduced ⇌ D-glycerate + Nicotinamide adenine dinucleotide phosphate  (cytoplasm)
   Genes: g.1703.peg.2531 or g.1703.peg.2217 or g.1703.peg.2531 or g.1703.peg.2217

9. homoserine dehydrogenase (NADH), EC 1.1.1.3
   L-homoserine + Nicotinamide adenine dinucleotide ⇌ L-Aspartate 4-semialdehyde + proton + Nicotinamide adenine dinucleotide - reduced  (cytoplasm)
   Genes: 471881.3.1129_1.peg or 471881.3.2227_1.peg or 471881.3.2228_1.peg or 471881.3.2229_1.peg or 471881.3.2230_1.peg

10. homoserine dehydrogenase (NADPH), EC 1.1.1.3
   L-homoserine + Nicotinamide adenine dinucleotide phosphate ⇌ L-Aspartate 4-semialdehyde + proton + Nicotinamide adenine dinucleotide phosphate - reduced  (cytoplasm)
   Genes: 471881.3.1129.peg or 471881.3.2227.peg or 471881.3.2228.peg or 471881.3.2229.peg or 471881.3.2230.peg

11. homoserine kinase, EC 2.7.1.39
   ATP + L-homoserine → ADP + proton + O-phosphonato-L-homoserine(2-)  (cytoplasm)
   Genes: 471881.3.2226_6.peg

12. Threonine Synthase, EC 4.2.3.1
   Water + O-phosphonato-L-homoserine(2-) → hydrogenphosphate + L-threonine  (cytoplasm)
   Genes: 471881.3.2225.peg

13. Threonine aldolase
   L-threonine → Acetaldehyde + Glycine  (cytoplasm)
   Genes: 471881.3.3809.peg or 471881.3.3810.peg

14. glycine-cleavage complex, EC 1.4.4.2
   Glycine + proton + Lipoylprotein → S-Aminomethyldihydrolipoylprotein + Carbon dioxide  (cytoplasm)
   Genes: g.1703.peg.4336 or g.1703.peg.4238

15. glycine cleavage complex, EC 2.1.2.10
   S-Aminomethyldihydrolipoylprotein + 5,6,7,8-Tetrahydrofolate → Dihydrolipolprotein + 5,10-Methylenetetrahydrofolate + Ammonium  (cytoplasm)
   Genes: (g.1703.peg.4544 and g.1703.peg.4584) or g.1703.peg.4166

16. glycine-cleavage complex, EC 1.8.1.4
   Dihydrolipolprotein + Nicotinamide adenine dinucleotide → proton + Lipoylprotein + Nicotinamide adenine dinucleotide - reduced  (cytoplasm)
   Genes: g.1703.peg.4526 or g.1703.peg.4428 or (g.1703.peg.4584 and (g.1703.peg.4238 or g.1703.peg.4336)) or unknown genes and g.1703.peg.4584)

17. Glycine Hydroxymethyltransferase, Reversible, EC 2.1.2.1
   L-serine + 5,6,7,8-Tetrahydrofolate ⇌ Glycine + Water + 5,10-Methylenetetrahydrofolate  (cytoplasm)
   Genes: 471881.3.480.peg or 471881.3.481.peg or 471881.3.482.peg or 471881.3.483.peg

18. glycine C-acetyltransferase irreversible
   Acetyl-CoA + Glycine → L-2-amino-3-oxobutanoic acid + Coenzyme A  (cytoplasm)
   Genes: 471881.3.1195_4.peg

19. L-threonine dehydrogenase, EC 1.1.1.103
   Nicotinamide adenine dinucleotide + L-threonine → L-2-amino-3-oxobutanoic acid + proton + Nicotinamide adenine dinucleotide - reduced  (cytoplasm)
   Genes: 471881.3.1194.peg

20. L-Threonine Deaminase, EC 4.3.1.19
   L-threonine → 2-Oxobutanoate + Ammonium  (cytoplasm)
   Genes: 471881.3.2819_3.peg or 471881.3.2820_3.peg or 471881.3.2821_3.peg

21. 3-Phospho-D-glycerateNAD+ 2-oxidoreductase, EC 1.1.1.95
   3-Phospho-D-glycerate + Nicotinamide adenine dinucleotide ⇌ 3-phosphonatooxypyruvate(3-) + proton + Nicotinamide adenine dinucleotide - reduced  (cytoplasm)
   Genes: 471881.3.655.peg or 471881.3.715.peg

22. Phosphoserine Transaminase, EC 2.6.1.52
   3-phosphonatooxypyruvate(3-) + L-glutamate → 2-Oxoglutarate + O-Phospho-L-serine  (cytoplasm)
   Genes: 471881.3.4353_2.peg

23. Phosphoserine Phosphatase (L-Serine), EC 3.1.3.3
   Water + O-Phospho-L-serine → hydrogenphosphate + L-serine  (cytoplasm)
   Genes: 471881.3.1701_4.peg or 471881.3.3105_4.peg or 471881.3.3106_4.peg

24. d_Serine deaminase, EC 4.3.1.18
   D-serine → Ammonium + Pyruvate  (cytoplasm)
   Genes: g.1703.peg.1200

Subsystem: Glycine, serine, alanine, and threonine metabolism